One subsystem of Gut microbiome atlas model msp_0507, a genome-scale metabolic model of unclassified Lachnospiraceae (metagenomic species pangenome msp_0507): 3 reactions.
The model file names no subsystems; reactions are grouped by the subsystem or pathway that their identifiers have in BiGG, VMH, KEGG or MetaCyc, so a group may be only a fragment of its pathway.

reaction | equation | compartment | EC | gene rule | PMID
D-Fructose-6-phosphate D-erythrose-4-phosphate-lyase | Phosphate + H+ + D-fructose-6-phosphate → H2O + Acetylphosphate + D-Erythrose4-phosphate | cytosol | 4.1.2.9, 4.1.2.22 | - | -
D-Fructose 6-phosphate:D-glyceraldehyde-3-phosphate glycolaldehyde | D-fructose-6-phosphate + Glyceraldehyde3-phosphate ⇌ D-Xylulose5-phosphate + D-Erythrose4-phosphate | cytosol | 2.2.1.1 | - | -
Sedoheptulose 1,7-bisphosphate D-glyceraldehyde-3-phosphate-lyase | Sedoheptulose 1,7-bisphosphate ⇌ Glycerone-phosphate + D-Erythrose4-phosphate | cytosol | 4.1.2.13 | - | -

Subsystem: Carbon fixation in photosynthetic organisms